Organism: Aspergillus piperis CBS 112811. Proteins placed by automatic annotation (unreviewed entries).

Sub-pathway: L-histidine from 5-phospho-alpha-D-ribose 1-diphosphate
Step 1 of 9: ATP phosphoribosyltransferase (EC 2.4.2.17). Genes: BO85DRAFT_413477 (A0A8G1R932)
  1-(5-phospho-beta-D-ribosyl)-ATP + diphosphate = 5-phospho-alpha-D-ribose 1-diphosphate + ATP [RHEA:18473]
Step 3 of 9: phosphoribosyl-AMP cyclohydrolase (EC 3.5.4.19); phosphoribosyl-ATP diphosphatase (EC 3.6.1.31); histidinol dehydrogenase (EC 1.1.1.23). Genes: BO85DRAFT_466711 (A0A8G1R917)
  1-(5-phospho-beta-D-ribosyl)-5'-AMP + H2O = 1-(5-phospho-beta-D-ribosyl)-5-[(5-phospho-beta-D-ribosylamino)methylideneamino]imidazole-4-carboxamide [RHEA:20049]
  1-(5-phospho-beta-D-ribosyl)-ATP + H2O = 1-(5-phospho-beta-D-ribosyl)-5'-AMP + diphosphate + H(+) [RHEA:22828]
  L-histidinol + 2 NAD(+) + H2O = L-histidine + 2 NADH + 3 H(+) [RHEA:20641]
Step 4 of 9: 1-(5-phosphoribosyl)-5-[(5-phosphoribosylamino)methylideneamino]imidazole-4-carboxamide isomerase (EC 5.3.1.16). Genes: BO85DRAFT_520969 (A0A8G1VLM1)
  1-(5-phospho-beta-D-ribosyl)-5-[(5-phospho-beta-D-ribosylamino)methylideneamino]imidazole-4-carboxamide = 5-[(5-phospho-1-deoxy-D-ribulos-1-ylimino)methylamino]-1-(5-phospho-beta-D-ribosyl)imidazole-4-carboxamide [RHEA:15469]
Step 5 of 9: imidazole glycerol-phosphate synthase (EC 4.3.2.10); glutaminase (EC 3.5.1.2). Genes: BO85DRAFT_376534 (A0A8G1VKR2)
  5-[(5-phospho-1-deoxy-D-ribulos-1-ylimino)methylamino]-1-(5-phospho-beta-D-ribosyl)imidazole-4-carboxamide + L-glutamine = D-erythro-1-(imidazol-4-yl)glycerol 3-phosphate + 5-amino-1-(5-phospho-beta-D-ribosyl)imidazole-4-carboxamide + L-glutamate + H(+) [RHEA:24793]
  L-glutamine + H2O = L-glutamate + NH4(+) [RHEA:15889]
Step 6 of 9: imidazoleglycerol-phosphate dehydratase (EC 4.2.1.19). Genes: BO85DRAFT_360640 (A0A8G1VV46)
  D-erythro-1-(imidazol-4-yl)glycerol 3-phosphate = 3-(imidazol-4-yl)-2-oxopropyl phosphate + H2O [RHEA:11040]
Step 8 of 9: histidinol-phosphatase (EC 3.1.3.15). Genes: BO85DRAFT_453609 (A0A8G1QSU7)
  L-histidinol phosphate + H2O = L-histidinol + phosphate [RHEA:14465]
Step 9 of 9: histidinol dehydrogenase (EC 1.1.1.23). Genes: BO85DRAFT_507729 (A0A8G1VH62)
  L-histidinol + 2 NAD(+) + H2O = L-histidine + 2 NADH + 3 H(+) [RHEA:20641]

Pathway: L-histidine biosynthesis (amino-acid biosynthesis) in Aspergillus piperis CBS 112811.
